UDP-alpha-D-xylose biosynthesis in Polymorphobacter multimanifer

Class: Nucleotide-sugar biosynthesis. Proteins placed by automatic annotation (unreviewed entries).

Other members. Genes: FHS79_000723 (A0A841L2N5)
